One subsystem of AGORA2 Exiguobacterium undae ERR2221363, a genome-scale metabolic model of Exiguobacterium undae ERR2221363, version 2.01: 17 reactions and 13 genes.

1. 1,4-beta-D-Glucan glucohydrolase, EC 3.2.1.21
   cellobiose + H2O => 2 D-glucose  (cytosol)
   Genes: ERR2221363.contigs.RAST.CDS.2228 or ERR2221363.contigs.RAST.CDS.441 or ERR2221363.contigs.RAST.CDS.1032
   MetaNetX MNXR6106

2. beta-glucosidase (methyl-alpha-D-glucoside), EC 3.2.1.21
   H2O + alpha-Methyl-D-glucoside <=> D-glucose + methanol  (cytosol)
   Genes: ERR2221363.contigs.RAST.CDS.1032 or ERR2221363.contigs.RAST.CDS.441 or ERR2221363.contigs.RAST.CDS.2228
   MetaNetX MNXR94312

3. beta-glucosidase, EC 3.2.1.21
   H2O + beta-Methylglucoside <=> D-glucose + methanol  (cytosol)
   Genes: ERR2221363.contigs.RAST.CDS.1032 or ERR2221363.contigs.RAST.CDS.2228 or ERR2221363.contigs.RAST.CDS.441
   MetaNetX MNXR94313

4. Maltose phosphorylase, EC 2.4.1.8
   Maltose + phosphate <=> beta D-Glucose 1-phosphate + D-glucose  (cytosol)
   Genes: ERR2221363.contigs.RAST.CDS.1938 and ERR2221363.contigs.RAST.CDS.1938
   MetaNetX MNXR93724

5. alpha,alpha-Trehalose:orthophosphate beta-D-glucosyltransferase, EC 2.4.1.64
   phosphate + Trehalose <=> beta D-Glucose 1-phosphate + D-glucose  (cytosol)
   Genes: ERR2221363.contigs.RAST.CDS.1938 and ERR2221363.contigs.RAST.CDS.1938
   MetaNetX MNXR93767

6. Maltodextrin glucosidase (dextrin), EC 3.2.1.20
   Dextrin + 5 H2O => 6 D-glucose  (cytosol)
   Genes: ERR2221363.contigs.RAST.CDS.1654 or ERR2221363.contigs.RAST.CDS.3127 or ERR2221363.contigs.RAST.CDS.1030
   MetaNetX MNXR94314

7. glycogen synthase (ADPGlc), EC 2.4.1.21
   ADP alpha-D-glucoside(2-) => ADP + Glycogen + H+  (cytosol)
   Genes: ERR2221363.contigs.RAST.CDS.160
   MetaNetX MNXR80378

8. glycogen phosphorylase
   Glycogen + phosphate => D-Glucose 1-phosphate  (cytosol)
   Genes: ERR2221363.contigs.RAST.CDS.161
   MetaNetX MNXR93939

9. Isomaltose 6-alpha-D-glucanohydrolase, EC 3.2.1.10
   H2O + Isomaltose, Brachiose => 2 D-glucose  (cytosol)
   Genes: ERR2221363.contigs.RAST.CDS.3127 or ERR2221363.contigs.RAST.CDS.1654 or ERR2221363.contigs.RAST.CDS.1030
   MetaNetX MNXR93734

10. Maltodextrin glucosidase (maltoheptaose), EC 3.2.1.1
   H2O + maltoheptaose => D-glucose + Maltohexaose  (cytosol)
   Genes: ERR2221363.contigs.RAST.CDS.1030 or ERR2221363.contigs.RAST.CDS.3127 or ERR2221363.contigs.RAST.CDS.1654
   MetaNetX MNXR94230

11. Maltodextrin glucosidase (maltohexaose), EC 3.2.1.1
   H2O + Maltohexaose => D-glucose + maltopentaose  (cytosol)
   Genes: ERR2221363.contigs.RAST.CDS.3127 or ERR2221363.contigs.RAST.CDS.1654 or ERR2221363.contigs.RAST.CDS.1030
   MetaNetX MNXR94229

12. Maltodextrin glucosidase (maltopentaose), EC 3.2.1.1
   H2O + maltopentaose => D-glucose + Maltotetraose  (cytosol)
   Genes: ERR2221363.contigs.RAST.CDS.1654 or ERR2221363.contigs.RAST.CDS.3127 or ERR2221363.contigs.RAST.CDS.1030
   MetaNetX MNXR93798

13. Maltodextrin glucosidase (maltotetraose), EC 3.2.1.1
   H2O + Maltotetraose => D-glucose + maltotriose  (cytosol)
   Genes: ERR2221363.contigs.RAST.CDS.1654 or ERR2221363.contigs.RAST.CDS.3127 or ERR2221363.contigs.RAST.CDS.1030
   MetaNetX MNXR94228

14. Maltodextrin Glucosidase (Maltotriose), EC 3.2.1.20
   H2O + maltotriose => D-glucose + Maltose  (cytosol)
   Genes: ERR2221363.contigs.RAST.CDS.1030 or ERR2221363.contigs.RAST.CDS.3127 or ERR2221363.contigs.RAST.CDS.1654
   MetaNetX MNXR101619

15. Alpha-Glucosidase, EC 3.2.1.20
   H2O + Maltose => 2 D-glucose  (cytosol)
   Genes: (ERR2221363.contigs.RAST.CDS.1654 or ERR2221363.contigs.RAST.CDS.3127 or ERR2221363.contigs.RAST.CDS.1030) or ERR2221363.contigs.RAST.CDS.2304 or ERR2221363.contigs.RAST.CDS.1005
   KEGG R00028; MetaNetX MNXR101350

16. maltose O-acetyltransferase, EC 2.3.1.79
   Acetyl-CoA + Maltose <=> Acetyl-maltose + CoA  (cytosol)
   Genes: ERR2221363.contigs.RAST.CDS.1473
   MetaNetX MNXR3392

17. trehalose-6-phosphate hydrolase, EC 3.2.1.93
   H2O + alpha,alpha-Trehalose 6-phosphate => D-Glucose 6-phosphate + D-glucose  (cytosol)
   Genes: ERR2221363.contigs.RAST.CDS.1340
   MetaNetX MNXR93690

Subsystem: Starch and sucrose metabolism